Organism: Ichthyenterobacterium magnum. Proteins placed by automatic annotation (unreviewed entries).

Member: D-alanine--D-alanine ligase (EC 6.3.2.4). Genes: ddl (BXY80_0287, A0A420DVG8)
  2 D-alanine + ATP = D-alanyl-D-alanine + ADP + phosphate + H(+) [RHEA:11224]
Member: UDP-N-acetylmuramate dehydrogenase (EC 1.3.1.98). Genes: murB (BXY80_0348, A0A420DVM2)
  UDP-N-acetyl-alpha-D-muramate + NADP(+) = UDP-N-acetyl-3-O-(1-carboxyvinyl)-alpha-D-glucosamine + NADPH + H(+) [RHEA:12248]
Member: glutamate racemase (EC 5.1.1.3). Genes: murI (BXY80_2306, A0A420DFX2)
  L-glutamate = D-glutamate [RHEA:12813]
Member: UDP-N-acetylmuramoyl-L-alanine--D-glutamate ligase (EC 6.3.2.9). Genes: murD (BXY80_0447, A0A420DVW5)
  UDP-N-acetyl-alpha-D-muramoyl-L-alanine + D-glutamate + ATP = UDP-N-acetyl-alpha-D-muramoyl-L-alanyl-D-glutamate + ADP + phosphate + H(+) [RHEA:16429]
Member: UDP-N-acetylglucosamine 1-carboxyvinyltransferase (EC 2.5.1.7). Genes: murA (BXY80_1945, A0A420DL36)
  phosphoenolpyruvate + UDP-N-acetyl-alpha-D-glucosamine = UDP-N-acetyl-3-O-(1-carboxyvinyl)-alpha-D-glucosamine + phosphate [RHEA:18681]
Member: UDP-N-acetylmuramate--L-alanine ligase (EC 6.3.2.8). Genes: murC (BXY80_0444, A0A420DVW3)
  UDP-N-acetyl-alpha-D-muramate + L-alanine + ATP = UDP-N-acetyl-alpha-D-muramoyl-L-alanine + ADP + phosphate + H(+) [RHEA:23372]
Member: UDP-N-acetylmuramoyl-L-alanyl-D-glutamate--2,6-diaminopimelate ligase (EC 6.3.2.13). Genes: murE (BXY80_0449, A0A420DVX5)
  UDP-N-acetyl-alpha-D-muramoyl-L-alanyl-D-glutamate + meso-2,6-diaminopimelate + ATP = UDP-N-acetyl-alpha-D-muramoyl-L-alanyl-gamma-D-glutamyl-meso-2,6-diaminopimelate + ADP + phosphate + H(+) [RHEA:23676]
Member: UDP-N-acetylmuramoyl-tripeptide--D-alanyl-D-alanine ligase (EC 6.3.2.10). Genes: murF (BXY80_2603, A0A420DFG7)
  D-alanyl-D-alanine + UDP-N-acetyl-alpha-D-muramoyl-L-alanyl-gamma-D-glutamyl-meso-2,6-diaminopimelate + ATP = UDP-N-acetyl-alpha-D-muramoyl-L-alanyl-gamma-D-glutamyl-meso-2,6-diaminopimeloyl-D-alanyl-D-alanine + ADP + phosphate + H(+) [RHEA:28374]
Member: phospho-N-acetylmuramoyl-pentapeptide-transferase (EC 2.7.8.13). Genes: mraY (BXY80_0448, A0A420DVV6)
  UDP-N-acetyl-alpha-D-muramoyl-L-alanyl-gamma-D-glutamyl-meso-2,6-diaminopimeloyl-D-alanyl-D-alanine + di-trans,octa-cis-undecaprenyl phosphate = di-trans,octa-cis-undecaprenyl diphospho-N-acetyl-alpha-D-muramoyl-L-alanyl-D-glutamyl-meso-2,6-diaminopimeloyl-D-alanyl-D-alanine + UMP [RHEA:28386]
Member: undecaprenyldiphospho-muramoylpentapeptide beta-N-acetylglucosaminyltransferase (EC 2.4.1.227). Genes: murG (BXY80_0445, A0A420DVW6)
  di-trans,octa-cis-undecaprenyl diphospho-N-acetyl-alpha-D-muramoyl-L-alanyl-D-glutamyl-meso-2,6-diaminopimeloyl-D-alanyl-D-alanine + UDP-N-acetyl-alpha-D-glucosamine = di-trans,octa-cis-undecaprenyl diphospho-[N-acetyl-alpha-D-glucosaminyl-(1->4)]-N-acetyl-alpha-D-muramoyl-L-alanyl-D-glutamyl-meso-2,6-diaminopimeloyl-D-alanyl-D-alanine + UDP + H(+) [RHEA:31227]

Pathway: peptidoglycan biosynthesis (cell wall biogenesis) in Ichthyenterobacterium magnum.
